L-cysteine biosynthesis I

Organism: Calotropis gigantea
Source: CgiganteaCyc enzyme list, placed on PMN pathways by enzyme name (computationally predicted pathway/genome database)

Reaction steps:
1. L-serine + acetyl-CoA => O-acetyl-L-serine + coenzyme A (EC 2.3.1.30; SERINE-O-ACETTRAN-RXN)
   enzyme: serine acetyltransferase, encoded by CAL_G001937, CAL_G007228, CAL_G015031, CAL_G013956, CAL_G000941
2. O-acetyl-L-serine + hydrogen sulfide => L-cysteine + acetate + H+ (EC 2.5.1.47; ACSERLY-RXN)
   enzyme: O-acetylserine sulfhydrylase, encoded by CAL_G001242, CAL_G012941, CAL_G013597, CAL_G011706

Genes (9): CAL_G001937, CAL_G007228, CAL_G015031, CAL_G013956, CAL_G000941, CAL_G001242, CAL_G012941, CAL_G013597, CAL_G011706

Identifier: CYSTSYN-PWY
Pathway class: L-cysteine Biosynthesis
Linked pathways: L-cysteine -> L-methionine biosynthesis I; L-serine -> L-serine biosynthesis I
Evidence in the reference record: experimental

Summary (from the reference record of this pathway):
Cysteine biosynthesis represents the final step of sulfate assimilatory reduction and the sole entry point of reduced sulfur into an organic form in plants. Serine provides the amino acid backbone for cysteine synthesis which proceeds via the acetyl-activated intermediate O-acetylserine. Cysteine is not only a protein constituent, but a substrate for methionine biosynthesis, and a precursor for the synthesis of essential molecules such as glutathione, thiamine, biotin and coenzyme A. Both enzymes and the whole pathway occur in plastids, cytosol, and mitochondria. There are possible cross-talk and compensation of cysteine biosynthesis among the three subcellular locations[PMID 17293560]. Regulation mechanisms (reviewed in[PMID 16386330]): SAT activity limits the rate of cysteine formation. The cytosolic SAT isoforms are feedback inhibited by cysteine. In addition, SAT activity is regulated via the cysteine synthase complex (CSC) which consists of a dimmer of homotrimer SAT and a homodimer OAS-TL. By forming the complex, SAT becomes active whereas OAS-TL becomes inactive. When sulfide is in limited supply and OAS accumulates, it triggers the dissociation of the CSC complex. Thus SAT becomes inactive and consequently the consumption of serine and acetyl-CoA stops. The Arabidopsis genome contains five SAT genes and nine OAS-TL genes. SAT1, 3 and 5 are the predominantly expressed isoforms. The high Km of SAT2 and 4 suggests these two isoforms not likely important for cysteine biosynthesis in vivo[PMID 15579666]. OAS-TL A1, B and C are the three most expressed OAS-TL genes and the activities of the three isoforms have been characterized[PMID 10940562].
